A KEGG organism pathway
Organism: Moraxella ovis (Prokaryotes > Bacteria > other Gammaproteobacteria > Moraxella)
Derived from the reference map by orthology, which does not show that the pathway is active here.

Reaction sequence 1 (genes listed for only part of it):
Step 1: Chorismate <=> 4-Hydroxybenzoate. 4-Hydroxybenzoate + Pyruvate <=> Chorismate (R01302, EC 4.1.3.40). Catalysed by chorismate lyase: MOVS_01515.
Step 2: 4-Hydroxybenzoate + all-trans-Polyprenyl diphosphate => 4-Hydroxy-3-polyprenylbenzoate. all-trans-Polyprenyl diphosphate + 4-Hydroxybenzoate <=> 4-Hydroxy-3-polyprenylbenzoate + Diphosphate (R05000, EC 2.5.1.39). Catalysed by 4-hydroxybenzoate polyprenyltransferase: ubiA (MOVS_05925).
Step 3: 4-Hydroxy-3-polyprenylbenzoate => 2-Polyprenylphenol. Reaction R04985. No gene is listed for this step.
Step 4: 2-Polyprenylphenol => 2-Polyprenyl-6-hydroxyphenol. 2-Polyprenylphenol + NADPH + H+ + Oxygen <=> 2-Polyprenyl-6-hydroxyphenol + NADP+ + H2O (R08768, EC 1.14.13.240). Catalysed by 2-polyprenylphenol 6-hydroxylase: MOVS_04435.
Step 5: 2-Polyprenyl-6-hydroxyphenol => 2-Polyprenyl-6-methoxyphenol. 2-Polyprenyl-6-hydroxyphenol + S-Adenosyl-L-methionine <=> 2-Polyprenyl-6-methoxyphenol + S-Adenosyl-L-homocysteine (R08769, EC 2.1.1.222). Catalysed by 2-polyprenyl-6-hydroxyphenyl methylase / 3-demethylubiquinone-9 3-methyltransferase: MOVS_10025.
Step 6: 2-Polyprenyl-6-methoxyphenol => 2-Methoxy-6-all-trans-polyprenyl-1,4-benzoquinol. 2-Polyprenyl-6-methoxyphenol + Oxygen <=> 2-Methoxy-6-all-trans-polyprenyl-1,4-benzoquinol + H2O (R12658, EC 1.14.13.-). Catalysed by 2-octaprenyl-6-methoxyphenol hydroxylase: MOVS_03395.
Step 7: 2-Methoxy-6-all-trans-polyprenyl-1,4-benzoquinol => 5-Methoxy-2-methyl-3-(all-trans-polyprenyl)benzene-1,4-diol. S-Adenosyl-L-methionine + 2-Methoxy-6-all-trans-polyprenyl-1,4-benzoquinol <=> S-Adenosyl-L-homocysteine + 5-Methoxy-2-methyl-3-(all-trans-polyprenyl)benzene-1,4-diol (R09737, EC 2.1.1.201). Catalysed by demethylmenaquinone methyltransferase / 2-methoxy-6-polyprenyl-1,4-benzoquinol methylase: MOVS_03195.
Step 8: 5-Methoxy-2-methyl-3-(all-trans-polyprenyl)benzene-1,4-diol => 3-Demethylubiquinol. Reaction R12067. No gene is listed for this step.
Step 9: 3-Demethylubiquinol => Ubiquinol. S-Adenosyl-L-methionine + 3-Demethylubiquinol <=> S-Adenosyl-L-homocysteine + Ubiquinol (R12657, EC 2.1.1.64). Catalysed by 2-polyprenyl-6-hydroxyphenyl methylase / 3-demethylubiquinone-9 3-methyltransferase: MOVS_10025.

Further reactions:
  Demethylmenaquinol => Menaquinol. Demethylmenaquinol + S-Adenosyl-L-methionine <=> Menaquinol + S-Adenosyl-L-homocysteine (R09736, EC 2.1.1.163). Catalysed by demethylmenaquinone methyltransferase / 2-methoxy-6-polyprenyl-1,4-benzoquinol methylase: MOVS_03195.
  Phylloquinone => Phylloquinol. Phylloquinone + NADH + H+ <=> Phylloquinol + NAD+ (R03816, EC 1.6.5.2). Catalysed by NAD(P)H dehydrogenase (quinone): MOVS_08160.
  Menaquinone => Menaquinol. Menaquinone + H+ + NADH <=> Menaquinol + NAD+ (R02964, EC 1.6.5.2). Catalysed by NAD(P)H dehydrogenase (quinone): MOVS_08160.
  2-Polyprenyl-6-methoxyphenol + Oxygen <=> 2-Polyprenyl-6-methoxy-1,4-benzoquinone + H2O (R08773, EC 1.14.13.-). Catalysed by 2-octaprenyl-6-methoxyphenol hydroxylase: MOVS_03395.
  2-Polyprenyl-6-methoxy-1,4-benzoquinone + S-Adenosyl-L-methionine <=> 2-Polyprenyl-3-methyl-6-methoxy-1,4-benzoquinone + S-Adenosyl-L-homocysteine (R08774). Catalysed by demethylmenaquinone methyltransferase / 2-methoxy-6-polyprenyl-1,4-benzoquinol methylase: MOVS_03195.

Compounds on the reference map, across all species:
L-Tyrosine; 4-Hydroxybenzoate; p-Coumaroyl-CoA; Chorismate; Geranyl diphosphate; Geranylgeranyl diphosphate; Ubiquinol; Ubiquinone; trans-Cinnamate; Homogentisate; 4-Coumarate; Menaquinone; Isochorismate; 3-(4-Hydroxyphenyl)pyruvate; Phylloquinone; alpha-Tocopherol; gamma-Tocopherol; 2-Succinylbenzoate; 4-Hydroxybenzoyl-CoA; 2-Succinylbenzoyl-CoA; Phylloquinol; 1,4-Dihydroxy-2-naphthoate; (R)-3-(4-Hydroxyphenyl)lactate; 4-(beta-D-Glucosyloxy)benzoate; all-trans-Nonaprenyl diphosphate; Phytyl diphosphate; 2-Polyprenylphenol; (1R,6R)-6-Hydroxy-2-succinylcyclohexa-2,4-diene-1-carboxylate; Menaquinol; all-trans-Polyprenyl diphosphate; 4-Hydroxy-3-polyprenylbenzoate; Vitamin K1 epoxide; Spirodilactone; Geranylhydroquinone; 2-Phytyl-1,4-naphthoquinone; delta-Tocopherol; beta-Tocopherol; alpha-Tocotrienol; beta-Tocotrienol; gamma-Tocotrienol; delta-Tocotrienol; 1,4-Dihydroxy-2-naphthoyl-CoA; 2-Methyl-6-phytylquinol; 2,3-Dimethyl-5-phytylquinol; 2-Succinyl-5-enolpyruvyl-6-hydroxy-3-cyclohexene-1-carboxylate; Plastoquinol-9; Futalosine; Dehypoxanthine futalosine; Cyclic dehypoxanthine futalosine; 1,4-Dihydroxy-6-naphthoate; Shikonin; 2-Polyprenyl-6-hydroxyphenol; 2-Polyprenyl-6-methoxyphenol; 3,4-Dihydroxy-5-polyprenylbenzoate; 3-Methoxy-4-hydroxy-5-polyprenylbenzoate; 2-Polyprenyl-3-methyl-6-methoxy-1,4-benzoquinone; 2-Polyprenyl-3-methyl-5-hydroxy-6-methoxy-1,4-benzoquinone; 2-Methyl-6-solanyl-1,4-benzoquinol; Geranyl-hydroxybenzoate; 3''-Hydroxy-geranylhydroquinone; Deoxyshikonin; Dihydroechinofuran; Dihydroshikonofuran; Demethylmenaquinol; 2-Methoxy-6-all-trans-polyprenyl-1,4-benzoquinol; 5-Methoxy-2-methyl-3-(all-trans-polyprenyl)benzene-1,4-diol; 2,3-Epoxymenaquinone; 6-Geranylgeranyl-2-methylbenzene-1,4-diol; 6-Geranylgeranyl-2,3-dimethylbenzene-1,4-diol; 3-[(1-Carboxyvinyl)oxy]benzoate; 6-Amino-6-deoxyfutalosine; Demethylphylloquinol; 3-Demethylubiquinol; 2-Carboxy-1,4-naphthoquinone

This pathway is Ubiquinone and other terpenoid-quinone biosynthesis - Moraxella ovis.
KEGG pathway moi00130
Class: Metabolism > Metabolism of cofactors and vitamins

Ubiquinone (UQ), also called coenzyme Q, and plastoquinone (PQ) are electron carriers in oxidative phosphorylation and photosynthesis, respectively. The quinoid nucleus of ubiquinone is derived from the shikimate pathway; 4-hydroxybenzoate is directly formed from chorismate in bacteria, while it can be formed from either chorismate or tyrosine in yeast. The following biosynthesis of terpenoid moiety involves reactions of prenylation, decarboxylation, and three hydroxylations alternating with three methylations. The order of these reactions are somewhat different between bacteria and yeast. Phylloquinone (vitamin K1), menaquinone (vitamin K2), and tocopherol (vitamin E) are fat-soluble vitamins. Phylloquinone is a compound present in all photosynthetic plants serving as a cofactor for photosystem I-mediated electron transport. Menaquinone is an obligatory component of the electron-transfer pathway in bacteria.

Related pathways:
  Oxidative phosphorylation; Phenylalanine, tyrosine and tryptophan biosynthesis; Terpenoid backbone biosynthesis
